EMBL GEMs Mycobacterium conspicuum DSM 44136: Nitrogen metabolism
Organism: Mycobacterium conspicuum DSM 44136
11 reactions and 15 genes.
The model file names no subsystems; reactions are grouped by the subsystem or pathway that their identifiers have in BiGG, VMH, KEGG or MetaCyc, so a group may be only a fragment of its pathway.

- Allantoin + H2O => Allantoate + H+ in the cytosol. Allantoinase (EC 3.5.2.5), encoded by WP_085233962.1 or WP_085235647.1 or WP_085236173.1.
- Cyanate + 3 H+ + Bicarbonate => 2 CO2 + Ammonium in the cytosol. Cyanate aminohydrolase (EC 4.2.1.104), encoded by WP_085233368.1.
- CO2 + H2O <=> Carbonic acid in the cytosol. Carboxylic acid dissociation, encoded by WP_085230966.1 or WP_085235528.1.
- H+ + NADH + 2 Nitric oxide => H2O + Nitrous oxide + NAD+ in the cytosol. NADH:flavorubredoxin oxidoreductase (EC 1.7.1.14), encoded by WP_085231468.1 and WP_085231980.1.
- NADH + 2 Nitric oxide + 2 O2 => H+ + NAD+ + 2 Nitrate in the cytosol. Nitric oxide dioxygenase (EC 1.14.12.17), encoded by WP_085231443.1 or WP_085234701.1.
- 2 H+ + Nitrate + 2 Reduced ferredoxin => H2O + Nitrite + 2 Oxidized ferredoxin in the cytosol. Ferredoxin-nitrate reductase (EC 1.7.7.2), encoded by WP_085231314.1.
- 4 H+ + 3 NADH + Nitrite => H2O + 3 NAD+ + Ammonium hydroxide in the cytosol. Nitrite reductase (NADH), encoded by WP_085231770.1 and WP_085231771.1 and WP_085235419.1.
- 4 H+ + 3 NADPH + Nitrite => H2O + 3 NADP+ + Ammonium hydroxide in the cytosol. Nitrite reductase (NADPH) (EC 1.7.1.4), encoded by WP_085231770.1 and WP_085231771.1 and WP_085235419.1.
- NADPH + 2 Nitric oxide + 2 O2 => H+ + NADP+ + 2 Nitrate in the cytosol. Nitric oxide dioxygenase (EC 1.14.12.17), encoded by WP_085231443.1 or WP_085234701.1.
- Menaquinol 8 [cytosol] + 2 Nitric oxide [periplasm] => Menaquinone 8 [cytosol] + H2O [periplasm] + Nitrous oxide [periplasm]. Nitric Oxide reductase (cytochrome b) periplasmic, encoded by WP_085234138.1.
- 2 H+ + H2O + (-)-Ureidoglycolate => CO2 + Glyoxylate + 2 Ammonium in the cytosol. Ureidoglycolate hydrolase (EC 3.5.3.19), no gene assigned.